Carbohydrate-active enzymes of one genome, by CAZy family (locus or protein name [GenBank protein]).
Glycoside Hydrolases (GH) in 75 proteins; GlycosylTransferases (GT) in 45 proteins; Polysaccharide Lyases (PL) in 1 proteins; Carbohydrate Esterases (CE) in 4 proteins; Carbohydrate-Binding Modules (CBM) in 16 proteins

GH2 (4): KBV71_03460 [UNU11880.1]; KBV71_11355 [UNU13157.1]; KBV71_01545 [UNU11581.1]; KBV71_03475 [UNU11882.1]
GH3 (4): KBV71_17795 [UNU13277.1]; KBV71_03470 [UNU11881.1]; KBV71_05945 [UNU12291.1]; KBV71_11530 (NagZ) [UNU09961.1]
GH4 (1): KBV71_00095 [UNU11348.1]
GH5 (3): KBV71_18775 [UNU13291.1]; KBV71_18790 [UNU11146.1]; KBV71_18785 [UNU11145.1]
GH5+CBM2 (1): KBV71_15810 [UNU10664.1]
GH6 (1): KBV71_03345 [UNU11862.1]
GH9 (1): KBV71_10190 [UNU09730.1]
GH10 (1): KBV71_17740 [UNU10976.1]
GH12 (1): KBV71_01715 [UNU12990.1]
GH13 (3): KBV71_01795 [UNU11616.1]; KBV71_01045 (TreY) [UNU11500.1]; KBV71_00685 (TreS) [UNU11453.1]
GH15 (2): KBV71_03000 [UNU11805.1]; KBV71_17225 [UNU10901.1]
GH18 (1): KBV71_03485 [UNU11883.1]
GH20 (1): KBV71_03480 [UNU13027.1]
GH23 (1): KBV71_15825 [UNU10667.1]
GH23+CBM50 (2): KBV71_10645 [UNU09805.1]; KBV71_13290 [UNU10242.1]
GH28 (1): KBV71_10080 [UNU09709.1]
GH29 (2): KBV71_03490 [UNU11884.1]; KBV71_11630 [UNU13163.1]
GH30 (1): KBV71_11360 [UNU09931.1]
GH31 (2): KBV71_08215 [UNU13111.1]; KBV71_09905 [UNU12942.1]
GH33 (1): KBV71_03410 [UNU11871.1]
GH35 (1): KBV71_03440 [UNU11876.1]
GH37 (1): KBV71_15820 (TreA) [UNU10666.1]
GH42 (1): KBV71_15885 [UNU10674.1]
GH43 (2): KBV71_10255 [UNU09741.1]; KBV71_17720 [UNU10974.1]
GH43+CBM91 (2): KBV71_18325 [UNU11074.1]; KBV71_17800 [UNU10985.1]
GH51 (1): KBV71_11715 [UNU13165.1]
GH67 (1): KBV71_17815 [UNU10987.1]
GH73 (1): KBV71_08960 (FlgJ) [UNU12784.1]
GH77 (1): KBV71_01050 (MalQ) [UNU11501.1]
GH89 (1): KBV71_01550 [UNU12984.1]
GH92 (2): KBV71_00675 (fragment) [UNU11451.1]; KBV71_03445 [UNU11877.1]
GH94 (1): KBV71_17575 [UNU10957.1]
GH97 (1): KBV71_11740 [UNU09996.1]
GH98+CBM35 (1): KBV71_14315 [UNU10405.1]
GH103 (3): KBV71_01325 (MltB) [UNU11545.1]; KBV71_18715 [UNU13290.1]; KBV71_09730 [UNU12914.1]
GH108 (1): KBV71_06555 [UNU12387.1]
GH113 (1): KBV71_14780 [UNU13216.1]
GH121 (1): KBV71_10260 [UNU13143.1]
GH125 (1): KBV71_03450 [UNU11878.1]
GH127 (1): KBV71_04355 [UNU12036.1]
GH144 (1): KBV71_07325 [UNU12519.1]
GH146 (2): KBV71_10240 [UNU09739.1]; KBV71_11745 [UNU09997.1]
GH186 (1): KBV71_17920 [UNU11008.1]
GHnc (5): KBV71_00295 [UNU11382.1]; KBV71_05555 [UNU12234.1]; KBV71_11795 [UNU10005.1]; KBV71_13000 (MltG) [UNU10194.1]; KBV71_01330 [UNU11546.1]
GHnc+GH13 (1): KBV71_00680 [UNU11452.1]
GT1 (1): KBV71_19845 [UNU13311.1]
GT2 (12): KBV71_00600 [UNU11438.1]; KBV71_08670 [UNU12733.1]; KBV71_15145 [UNU13223.1]; KBV71_14790 [UNU13215.1]; KBV71_03685 [UNU11918.1]; KBV71_01085 (MdoH) [UNU11504.1]; KBV71_17270 [UNU10908.1]; KBV71_13055 [UNU10205.1]; KBV71_14800 [UNU10491.1]; KBV71_15725 [UNU10650.1]; KBV71_17475 [UNU10938.1]; KBV71_15660 [UNU10639.1]
GT2+GT2+GT4 (1): KBV71_09090 [UNU13122.1]
GT2+GTnc (1): KBV71_12475 [UNU10110.1]
GT4 (5): KBV71_05710 [UNU12254.1]; KBV71_08635 [UNU12726.1]; KBV71_01930 [UNU11637.1]; KBV71_08630 [UNU12725.1]; KBV71_13425 [UNU10259.1]
GT5 (1): KBV71_01065 (GlgA) [UNU11502.1]
GT9 (1): KBV71_13190 [UNU10225.1]
GT19 (1): KBV71_04770 (LpxB) [UNU12103.1]
GT20 (2): KBV71_02995 (OtsA) [UNU11804.1]; KBV71_17590 [UNU10960.1]
GT26 (1): KBV71_05735 [UNU12258.1]
GT28 (1): KBV71_14510 (MurG) [UNU10441.1]
GT30 (1): KBV71_01945 (WaaA) [UNU11640.1]
GT41 (1): KBV71_13945 [UNU10346.1]
GT51 (4): KBV71_03680 (MtgA) [UNU11917.1]; KBV71_02290 [UNU11701.1]; KBV71_12855 (PbpC) [UNU10174.1]; KBV71_12470 (MrcB) [UNU10109.1]
GT70 (1): KBV71_05725 (fragment) [UNU13067.1]
GT94 (1): KBV71_05715 [UNU12255.1]
GT119 (2): KBV71_14515 (FtsW) [UNU10442.1]; KBV71_01305 (RodA) [UNU11542.1]
GT121 (2): KBV71_00595 [UNU11437.1]; KBV71_01935 [UNU11638.1]
GT138 (1): KBV71_04545 [UNU12065.1]
GTnc (3): KBV71_00590 [UNU11436.1]; KBV71_12645 [UNU10142.1]; KBV71_14825 [UNU10496.1]
PL4 (1): KBV71_01720 [UNU11603.1]
CE8 (1): KBV71_10075 [UNU09708.1]
CE9 (1): KBV71_01580 (NagA) [UNU11585.1]
CE11 (1): KBV71_14480 [UNU10435.1]
CE20 (1): KBV71_17810 [UNU10986.1]
CBM13+CBM13 (1): KBV71_12330 [UNU13182.1]
CBM48+GH13 (5): KBV71_00690 (GlgB) [UNU11454.1]; KBV71_09530 (GlgX) [UNU12880.1]; KBV71_01055 (TreZ) [UNU12968.1]; KBV71_01035 (GlgX) [UNU11498.1]; KBV71_01060 [UNU12969.1]
CBM50 (3): KBV71_00370 [UNU11394.1]; KBV71_07060 [UNU12476.1]; KBV71_00565 [UNU11431.1]
CBM63 (1): KBV71_01535 [UNU11579.1]

This is Xanthomonas translucens pv. translucens CIX95.